# Nitrogen metabolism - Tenebrio molitor (yellow mealworm)
KEGG pathway tmol00910
Organism: Tenebrio molitor (yellow mealworm) (Eukaryotes > Animals > Insects > Coleoptera)
Derived from the reference map by orthology, which does not show that the pathway is active here.
Only part of this genome's gene assignments is listed here.
Class: Metabolism > Energy metabolism

Reactions
  Ammonia => L-Glutamine. ATP + L-Glutamate + Ammonia <=> ADP + Orthophosphate + L-Glutamine (R00253, EC 6.3.1.2). Catalysed by glutamine synthetase: 138127309.
  L-Glutamine => L-Glutamate. 2 L-Glutamate + NAD+ <=> L-Glutamine + 2-Oxoglutarate + NADH + H+ (R00093, EC 1.4.1.14). Catalysed by glutamate synthase (NADH): 138131751.
  CO2 => HCO3-. HCO3- + H+ <=> CO2 + H2O (R10092, EC 4.2.1.1). Catalysed by carbonic anhydrase: CAHbeta (138130584).
